Organism: Nocardia terrae. Proteins placed by automatic annotation (unreviewed entries).

Sub-pathway: CDP-diacylglycerol from sn-glycerol 3-phosphate
Step 3 of 3: phosphatidate cytidylyltransferase (EC 2.7.7.41). Genes: GPX89_05095 (A0A7K1UQJ4)
  a 1,2-diacyl-sn-glycero-3-phosphate + CTP + H(+) = a CDP-1,2-diacyl-sn-glycerol + diphosphate [RHEA:16229]

Pathway: CDP-diacylglycerol biosynthesis (phospholipid metabolism) in Nocardia terrae.
